Organism: Salinivibrio kushneri AL184, genome GCF_005280275.1 (Gammaproteobacteria); 12 of 16 orthologous groups of one pathway present.

- RsmA, 16S rRNA A1518 and A1519 N6-dimethyltransferase RsmA/KsgA/DIM1 (COG0030; EC 2.1.1.182): FCN78_RS11425 (WP_069361682.1, 268 aa)
- RsmB, 16S rRNA C967 or C1407 C5-methylase, RsmB/RsmF family (COG0144; EC 2.1.1.176): FCN78_RS12885 (WP_077659781.1, 428 aa)
- RsmC, 16S rRNA G1207 or 23S rRNA G1835 methylase RsmC/RlmG (COG2813; EC 2.1.1.172;EC 2.1.1.174): FCN78_RS03570 (WP_077651533.1, 380 aa), FCN78_RS11075 (WP_077659596.1, 341 aa)
- RsmD, 16S rRNA G966 N2-methylase RsmD (COG0742; EC 2.1.1.171): FCN78_RS00405 (WP_077659769.1, 203 aa)
- RsmE, 16S rRNA U1498 N3-methylase RsmE (COG1385; EC 2.1.1.193): FCN78_RS11015 (WP_077659592.1, 243 aa)
- RsmG, 16S rRNA G527 N7-methylase RsmG (COG0357; EC 2.1.1.170): FCN78_RS13065 (WP_077651038.1, 208 aa)
- RmsH, 16S rRNA C1402 N4-methylase RsmH (COG0275; EC 2.1.1.199): FCN78_RS02080 (WP_077659054.1, 316 aa)
- RsmI, 16S rRNA C1402 (ribose-2'-O) methylase RsmI (COG0313; EC 2.1.1.198): FCN78_RS02065 (WP_077484222.1, 285 aa)
- RimM, 16S rRNA maturation factor RimM (COG0806): FCN78_RS02965 (WP_069363487.1, 175 aa)
- RsuA, 16S rRNA U516 or 23S rRNA U2605 pseudouridylate synthase RsuA (COG1187; EC 5.4.99.19): FCN78_RS05400 (WP_069362605.1, 325 aa), FCN78_RS06910 (WP_077658656.1, 230 aa)
- YbeY, 16S rRNA maturation RNase YbeY (COG0319): FCN78_RS03885 (WP_077456919.1, 156 aa)
- RlmE, 16S rRNA U1369 methylase RlmE/FtsJ (COG0293): FCN78_RS10750 (WP_069362130.1, 209 aa)
Not found in this genome: IMP4 (COG2136), Nop10 (COG2260), Tsr3 (COG2042), GAR1 (COG3277)

Pathway or system: 16S rRNA modification.
